Pcm1
Organism: Rattus norvegicus (translated from human by orthology)
Evidence: text mining, prediction, high-throughput screens or automatic expansion of pathway diagrams; not curated as such by hand
Identifier: G3V7E6

Text-mined or predicted regulation:
1. Phosphorylation at Ser110 by Egf [BEL-Large-Corpus; PMID 17081983]
2. Phosphorylation at Ser116 by Tnni3k [PhosphoNetworks]